DTTP biosynthesis in Paradevosia tibetensis

Class: Pyrimidine metabolism. Proteins placed by automatic annotation (unreviewed entries).

Member: thymidylate synthase (EC 2.1.1.45). Genes: thyA (FNA67_14725, A0A5B9DQY5)
  dUMP + (6R)-5,10-methylene-5,6,7,8-tetrahydrofolate = 7,8-dihydrofolate + dTMP [RHEA:12104]
